Organism: Qingshengfaniella alkalisoli LN3S51, genome GCF_007855645.1 (Alphaproteobacteria); 7 of 9 orthologous groups of one pathway present.

- NadB, Aspartate oxidase (COG0029; EC 1.4.3.16): FPZ52_RS18390 (WP_146367046.1, 519 aa)
- NadA, Quinolinate synthase (COG0379; EC 2.5.1.72): FPZ52_RS18385 (WP_146367045.1, 350 aa)
- NadC, Nicotinate-nucleotide pyrophosphorylase (COG0157; EC 2.4.2.19): FPZ52_RS18395 (WP_146367047.1, 283 aa)
- PncB, Nicotinate phosphoribosyltransferase (COG1488; EC 6.3.4.21): FPZ52_RS10170 (WP_146365323.1, 430 aa)
- NadD, Nicotinate mononucleotide adenylyltransferase (COG1057; EC 2.7.7.18): FPZ52_RS03690 (WP_146363821.1, 200 aa)
- NadE, NAD+ synthase (COG0171; EC 6.3.1.5): FPZ52_RS08210 (WP_146364986.1, 552 aa)
- PncC, Nicotinamide mononucleotide deamidase (COG1546; EC 3.5.1.42): FPZ52_RS04970 (WP_146364273.1, 157 aa)
Not found in this genome: NadR (COG1056), NadR3 (COG3172)

Pathway or system: NAD biosynthesis.
